EMBL GEMs Mycobacterium sinense 852014 51077 SCH5608930 a: Riboflavin metabolism
Organism: Mycobacterium sinense 852014 51077 SCH5608930 a
3 reactions and 3 genes.
The model file names no subsystems; reactions are grouped by the subsystem or pathway that their identifiers have in BiGG, VMH, KEGG or MetaCyc, so a group may be only a fragment of its pathway.

- FMN + H2O => Phosphate + Riboflavin in the cytosol. ACP1 FMN (EC 3.1.3.2), encoded by WP_082947327.1.
- GTP + 3 H2O => Formate + 2 H+ + Diphosphate + 2 5 Diamino 6 hydroxy 4 5 phosphoribosylamino pyrimidine in the cytosol. GTP cyclohydrolase II, encoded by WP_064853904.1.
- H+ + H2O + 2 5 Diamino 6 hydroxy 4 5 phosphoribosylamino pyrimidine => 5-Amino-6-(5'-phosphoribosylamino)uracil + Ammonium in the cytosol. Diaminohydroxyphosphoribosylaminopyrimidine deaminase, encoded by WP_064853908.1.

Genes: WP_082947327.1, WP_064853908.1, WP_064853904.1